Transport in Chromobacterium subtsugae PRAA4 1
Subsystem of EMBL GEMs Chromobacterium subtsugae PRAA4 1, a genome-scale metabolic model of Chromobacterium subtsugae PRAA4 1. It holds 76 reactions and 89 genes.
The model file names no subsystems; reactions are grouped by the subsystem or pathway that their identifiers have in BiGG, VMH, KEGG or MetaCyc, so a group may be only a fragment of its pathway.

- H+ [extracellular space] + 2-Phosphoglycolate [extracellular space] <-> 2-Phosphoglycolate [cytosol] + H+ [cytosol]. 2 Phosphoglycolate transport inout via proton symport, no gene assigned.
- 3'-AMP [extracellular space] + H+ [extracellular space] <-> H+ [cytosol] + 3'-AMP [cytosol]. 3  AMP transport inout via proton symport, no gene assigned.
- 3'-cmp [extracellular space] + H+ [extracellular space] <-> H+ [cytosol] + 3'-cmp [cytosol]. 3  CMP transport in via proton symport, no gene assigned.
- 3'-GMP [extracellular space] + H+ [extracellular space] <-> H+ [cytosol] + 3'-GMP [cytosol]. Guanosine 3  phsophate transport inout via proton symport, no gene assigned.
- 3'-UMP [extracellular space] + H+ [extracellular space] <-> H+ [cytosol] + 3'-UMP [cytosol]. 3  UMP transport in via proton symport, no gene assigned.
- Phosphoenolpyruvate [cytosol] + N-Acetyl-D-glucosamine [extracellular space] -> N-Acetyl-D-glucosamine 6-phosphate [cytosol] + Pyruvate [cytosol]. N-Acetyl-D-glucosamine transport via PEP:Pyr PTS, encoded by U6151_RS03875 [WP_043576934_1] and nagE [WP_043578247_1] and WP_047243886.1.
- Adenosine [extracellular space] + H+ [extracellular space] -> Adenosine [cytosol] + H+ [cytosol]. Adenosine transport in via proton symport, encoded by U6151_RS15325 [WP_043577496_1] or WP_065202254.1 or WP_065202284.1.
- L-Arabinose [extracellular space] + H+ [extracellular space] <-> L-Arabinose [cytosol] + H+ [cytosol]. L-arabinose transport via proton symport, encoded by WP_047236823.1.
- L-Aspartate [extracellular space] + H+ [extracellular space] <-> L-Aspartate [cytosol] + H+ [cytosol]. L aspartate reversible transport via proton symport, encoded by U6151_RS18655 [WP_043575656_1].
- Calcium [cytosol] + H+ [extracellular space] <-> H+ [cytosol] + Calcium [extracellular space]. Calcium transport inout via proton antiporter, encoded by WP_099049678.1.
- ATP [cytosol] + H2O [cytosol] + Choline [extracellular space] -> ADP [cytosol] + Choline [cytosol] + H+ [cytosol] + Phosphate [cytosol]. Choline transport via ABC system, encoded by WP_047258587.1 and WP_047258588.1 and WP_047258589.1 and WP_065201958.1.
- Citrate [extracellular space] + H+ [extracellular space] + Zinc [extracellular space] -> Citrate [cytosol] + H+ [cytosol] + Zinc [cytosol]. Citrate transport in via Zn complex, no gene assigned.
- Co2+ [cytosol] <-> Co2+ [extracellular space]. Cobalt (Co+2) transport via diffusion (extracellular to cytoplasm), encoded by WP_047243815.1.
- H+ [extracellular space] + Chromate [cytosol] -> H+ [cytosol] + Chromate [extracellular space]. Chromate transport out via proton antiport, encoded by WP_065202962.1.
- Cytosine [extracellular space] + H+ [extracellular space] -> Cytosine [cytosol] + H+ [cytosol]. Cytosine transport in via proton symport, encoded by WP_065202254.1.
- Cytidine [extracellular space] + H+ [extracellular space] -> Cytidine [cytosol] + H+ [cytosol]. Cytidine transport in via proton symport, encoded by U6151_RS15325 [WP_043577496_1] or WP_065202284.1.
- D-Alanine [extracellular space] + H+ [extracellular space] <-> D-Alanine [cytosol] + H+ [cytosol]. D-alanine transport via proton symport, encoded by U6151_RS10640 [WP_043579128_1] or WP_099049631.1.
- Ethanolamine [extracellular space] + H+ [extracellular space] -> Ethanolamine [cytosol] + H+ [cytosol]. Ethanolamine transport inout via proton symport, encoded by WP_065202860.1.
- ATP [cytosol] + H2O [cytosol] + Fe2+ [extracellular space] -> ADP [cytosol] + Fe2+ [cytosol] + H+ [cytosol] + Phosphate [cytosol]. Iron (II) transport via ABC system, encoded by ychF [WP_043579349_1].
- H+ [extracellular space] + Folate [extracellular space] <-> H+ [cytosol] + Folate [cytosol]. Folate transport via proton simport, no gene assigned.
- Phosphoenolpyruvate [cytosol] + D-Fructose [extracellular space] -> D-Fructose 1-phosphate [cytosol] + Pyruvate [cytosol]. D-fructose transport via PEP:Pyr PTS, encoded by ptsN [WP_043574478_1] or (WP_065202638.1 and WP_065202826.1) or (ptsN [WP_043574478_1] and U6151_RS03875 [WP_043576934_1] and WP_047243886.1).
- Fumarate [extracellular space] + H+ [extracellular space] <-> Fumarate [cytosol] + H+ [cytosol]. Fumarate reversible transport via symport, encoded by U6151_RS18655 [WP_043575656_1].
- D-Galacturonate [extracellular space] + H+ [extracellular space] <-> D-Galacturonate [cytosol] + H+ [cytosol]. D-galacturonate transport via proton symport, reversible, encoded by WP_047243774.1.
- D-Gluconate [extracellular space] + H+ [extracellular space] <-> D-Gluconate [cytosol] + H+ [cytosol]. D-gluconate transport via proton symport, reversible, no gene assigned.
- D-Glucuronate [extracellular space] + H+ [extracellular space] <-> D-Glucuronate [cytosol] + H+ [cytosol]. D-glucuronate transport via proton symport, reversible, encoded by WP_047243774.1.
- ATP [cytosol] + H2O [cytosol] + L-Glutamine [extracellular space] -> ADP [cytosol] + L-Glutamine [cytosol] + H+ [cytosol] + Phosphate [cytosol]. L-glutamine transport via ABC system (EC 3.6.3.21), encoded by (WP_043575596.1 and ftsE [WP_043579573_1] and WP_065202852.1) or (U6151_RS09525 [WP_043576036_1] and U6151_RS09515 [WP_043576235_1] and WP_047257578.1).
- L-Glutamate [extracellular space] + H+ [extracellular space] <-> L-Glutamate [cytosol] + H+ [cytosol]. L glutamate transport via proton symport  reversible, encoded by U6151_RS18655 [WP_043575656_1].
- L-Glutamate [extracellular space] + Sodium [extracellular space] -> L-Glutamate [cytosol] + Sodium [cytosol]. Na+/glutamate symport, encoded by U6151_RS18655 [WP_043575656_1] or WP_047236494.1.
- ATP [cytosol] + H2O [cytosol] + Glycine betaine [extracellular space] -> ADP [cytosol] + Glycine betaine [cytosol] + H+ [cytosol] + Phosphate [cytosol]. Glycine betaine transport via ABC system, encoded by WP_047258587.1 and WP_047258588.1 and WP_047258589.1 and WP_065201958.1.
- Glycine betaine [extracellular space] + H+ [extracellular space] <-> Glycine betaine [cytosol] + H+ [cytosol]. Glycine betaine transport via proton symport, reversible, encoded by U6151_RS22260 [WP_043571840_1].
- ATP [cytosol] + H2O [cytosol] + Glycerol 3-phosphate [extracellular space] -> ADP [cytosol] + Glycerol 3-phosphate [cytosol] + H+ [cytosol] + Phosphate [cytosol]. Sn-Glycerol 3-phosphate transport via ABC system (EC 3.6.3.20), encoded by ugpA [WP_043576503_1] and ugpB [WP_043576735_1] and WP_047237654.1 and WP_065202331.1.
- Glycerol [extracellular space] -> Glycerol [cytosol]. Glycerol transport via uniport (facilitated diffusion), encoded by U6151_RS01370 [WP_043574924_1].
- H+ [extracellular space] + Hexadecanoate (n-C16:0) [extracellular space] -> H+ [cytosol] + Hexadecanoate (n-C16:0) [cytosol]. Hexadecanoate transport via proton symport, encoded by U6151_RS13865 [WP_047238405_1].
- H+ [periplasm] + Hexadecanoate (n-C16:0) [periplasm] -> H+ [cytosol] + Hexadecanoate (n-C16:0) [cytosol]. Hexadecanoate transport via proton symport, encoded by U6151_RS08705 [WP_043579210_1] or U6151_RS13865 [WP_047238405_1] or WP_080962109.1.
- ATP [cytosol] + H2O [cytosol] + L-Histidine [extracellular space] -> ADP [cytosol] + H+ [cytosol] + L-Histidine [cytosol] + Phosphate [cytosol]. L-histidine transport via ABC system (EC 3.6.3.21), encoded by U6151_RS04110 [WP_043577019_1] and U6151_RS04115 [WP_043577020_1] and U6151_RS04120 [WP_043577024_1] and U6151_RS04125 [WP_043577203_1].
- H+ [extracellular space] + L-Histidine [extracellular space] <-> H+ [cytosol] + L-Histidine [cytosol]. L histidine reversible transport via proton symport, encoded by WP_080509430.1.
- H+ [extracellular space] + 4-Hydroxyphenylacetate [extracellular space] <-> H+ [cytosol] + 4-Hydroxyphenylacetate [cytosol]. Ydroxyphenylacetate transport in via proton symporter, encoded by WP_065203046.1.
- H+ [extracellular space] + Inosine [extracellular space] -> H+ [cytosol] + Inosine [cytosol]. Inosine transport in via proton symport, encoded by WP_065202254.1.
- Potassium [extracellular space] -> Potassium [cytosol]. Potassium transport via uniport (facilitated diffusion), encoded by WP_047236359.1.
- L-Lysine [cytosol] + H+ [extracellular space] -> H+ [cytosol] + L-Lysine [extracellular space]. L lysine transport out via proton antiport reversible, encoded by WP_065202603.1.
- H+ [extracellular space] + L-Malate [extracellular space] <-> H+ [cytosol] + L-Malate [cytosol]. L malate reversible transport via proton symport, encoded by U6151_RS18655 [WP_043575656_1].
- H+ [periplasm] + L-Malate [periplasm] <-> H+ [cytosol] + L-Malate [cytosol]. Malate transport via diffusion (periplasm to cytosol), no gene assigned.
- L-Malate [extracellular space] + Sodium [extracellular space] -> L-Malate [cytosol] + Sodium [cytosol]. Namalate symporter, encoded by WP_065202567.1.
- Phosphoenolpyruvate [cytosol] + D-Mannose [extracellular space] -> D-Mannose 6-phosphate [cytosol] + Pyruvate [cytosol]. D-mannose transport via PEP:Pyr PTS, encoded by U6151_RS03875 [WP_043576934_1] and WP_047243886.1 and WP_080509526.1.
- ATP [cytosol] + H2O [cytosol] + L-Methionine [extracellular space] -> ADP [cytosol] + H+ [cytosol] + L-Methionine [cytosol] + Phosphate [cytosol]. L-methionine transport via ABC system, encoded by U6151_RS12970 [WP_043572129_1] and WP_047238521.1 and WP_052877916.1.
- Magnesium [extracellular space] -> Magnesium [cytosol]. Magnesium transport in/out via permease (no H+), encoded by WP_047238546.1 or WP_047243815.1 or WP_047244090.1.
- H+ [extracellular space] + Mn2+ [extracellular space] -> H+ [cytosol] + Mn2+ [cytosol]. Manganese transport in via proton symport, encoded by U6151_RS07035 [WP_043574194_1] or WP_052258028.1 or WP_065202161.1.
- Sodium [cytosol] + 2 H+ [extracellular space] -> 2 H+ [cytosol] + Sodium [extracellular space]. Sodium proton antiporter (H:NA is 2), encoded by WP_065203035.1.
- ATP [cytosol] + H2O [cytosol] + Nickel [extracellular space] -> ADP [cytosol] + H+ [cytosol] + Nickel [cytosol] + Phosphate [cytosol]. Nickel transport via ABC system (EC 3.6.3.24), encoded by WP_065202015.1.
- H+ [periplasm] + Undecaprenyl diphosphate galactose-rhamnose-mannose-abequose-acetyl [cytosol] -> H+ [cytosol] + Undecaprenyl diphosphate galactose-rhamnose-mannose-abequose-acetyl [periplasm]. O-antigen unit (O5) translocase, no gene assigned.
- Undecaprenyl diphosphate galactose-rhamnose-mannose-abequose-acetyl [periplasm] -> Undecaprenyl diphosphate galactose-rhamnose-mannose-abequose-acetyl [extracellular space]. O-antigen unit (O5) translocase, no gene assigned.
- H+ [extracellular space] + Octadecanoate (n-C18:0) [extracellular space] -> H+ [cytosol] + Octadecanoate (n-C18:0) [cytosol]. Octadecanoate transport via proton symport, encoded by U6151_RS13865 [WP_047238405_1].
- H+ [periplasm] + Octadecenoate (n-C18:1) [periplasm] -> H+ [cytosol] + Octadecenoate (n-C18:1) [cytosol]. Octadecenoate transport via proton symport, no gene assigned.
- H+ [extracellular space] + L-Phenylalanine [extracellular space] <-> H+ [cytosol] + L-Phenylalanine [cytosol]. L phenylalanine reversible transport via proton symport, encoded by WP_080509430.1.
- ATP [cytosol] + H2O [cytosol] + Phosphate [extracellular space] -> ADP [cytosol] + H+ [cytosol] + 2 Phosphate [cytosol]. Phosphate transport via ABC system (EC 3.6.3.27), encoded by pstS [WP_043580258_1] and WP_043580550.1 and WP_047236388.1 and WP_081284709.1.
- 3 Sodium [extracellular space] + Phosphate [extracellular space] -> 3 Sodium [cytosol] + Phosphate [cytosol]. Phosphate transport in/out via three Na+ symporter, encoded by WP_065203056.1.
- ATP [cytosol] + H2O [cytosol] + Putrescine [extracellular space] -> ADP [cytosol] + H+ [cytosol] + Phosphate [cytosol] + Putrescine [cytosol]. Putrescine transport via ABC system (EC 3.6.3.31), encoded by (U6151_RS15205 [WP_043573210_1] and WP_047238254.1 and WP_065202899.1 and WP_080962429.1) or (U6151_RS16470 [WP_043577957_1] and U6151_RS21145 [WP_043579516_1] and WP_043579556.1 and WP_099049671.1) or (U6151_RS21145 [WP_043579516_1] and U6151_RS21130 [WP_043579519_1] and WP_043579556.1 and WP_099049671.1).
- Quinate [extracellular space] <-> Quinate [periplasm]. QUINtex, encoded by WP_099049647.1.
- H+ [extracellular space] + L-Serine [extracellular space] <-> H+ [cytosol] + L-Serine [cytosol]. L serine reversible transport via proton symport, encoded by U6151_RS17860 [WP_043575455_1].
- H+ [extracellular space] + Sulfate [extracellular space] -> H+ [cytosol] + Sulfate [cytosol]. Sulfate transport in via proton symport, encoded by WP_065202053.1.
- ATP [cytosol] + H2O [cytosol] + Spermidine [extracellular space] -> ADP [cytosol] + H+ [cytosol] + Phosphate [cytosol] + Spermidine [cytosol]. Spermidine transport via ABC system (EC 3.6.3.31), encoded by (U6151_RS16470 [WP_043577957_1] and U6151_RS21145 [WP_043579516_1] and WP_043579556.1 and WP_099049671.1) or (U6151_RS21145 [WP_043579516_1] and U6151_RS21130 [WP_043579519_1] and WP_043579556.1 and WP_099049671.1).
- Sulfur [extracellular space] <-> Sulfur [cytosol]. Sulfur diffusion, spontaneous (no gene).
- Succinate [cytosol] + L-tartrate [extracellular space] <-> L-tartrate [cytosol] + Succinate [extracellular space]. Tartrate/succinate antiporter, encoded by WP_065203046.1.
- ATP [cytosol] + H2O [cytosol] + Taurine [extracellular space] -> ADP [cytosol] + H+ [cytosol] + Phosphate [cytosol] + Taurine [cytosol]. Taurine transport via ABC system (EC 3.6.3.36), encoded by WP_065202948.1 and WP_065202949.1 and tauC [WP_080770365_1].
- H+ [extracellular space] + Thymidine [extracellular space] -> H+ [cytosol] + Thymidine [cytosol]. Thymidine transport in via proton symport, encoded by U6151_RS15325 [WP_043577496_1] or WP_065202284.1.
- Phosphoenolpyruvate [cytosol] + Trehalose [extracellular space] -> Pyruvate [cytosol] + Alpha,alpha'-Trehalose 6-phosphate [cytosol]. Trehalose transport via PEP:Pyr PTS (EC 2.7.1.69), encoded by U6151_RS03875 [WP_043576934_1] and WP_047243464.1 and WP_047243886.1.
- H+ [extracellular space] + L-Tryptophan [extracellular space] <-> H+ [cytosol] + L-Tryptophan [cytosol]. L tryptophan reversible transport via proton symport, encoded by WP_080509430.1.
- H+ [extracellular space] + Tetradecanoate (n-C14:0) [extracellular space] -> H+ [cytosol] + Tetradecanoate (n-C14:0) [cytosol]. Tetradecanoate transport via proton symport, encoded by U6151_RS13865 [WP_047238405_1].
- H+ [extracellular space] + L-Tyrosine [extracellular space] <-> H+ [cytosol] + L-Tyrosine [cytosol]. L tyrosine reversible transport via proton symport, encoded by WP_080509430.1.
- H+ [extracellular space] + Uracil [extracellular space] -> H+ [cytosol] + Uracil [cytosol]. Uracil transport in via proton symport, encoded by WP_099049638.1.
- ATP [cytosol] + H2O [cytosol] + Cu2+ [extracellular space] -> ADP [cytosol] + Cu2+ [cytosol] + H+ [cytosol] + Phosphate [cytosol]. Copper transport via ABC system (EC 3.6.3.4), no gene assigned.
- ATP [cytosol] + Cu2+ [cytosol] + H2O [cytosol] -> ADP [cytosol] + H+ [cytosol] + Phosphate [cytosol] + Cu2+ [extracellular space]. Copper export via ATPase (EC 3.6.3.4), encoded by U6151_RS18460 [WP_043575603_1] or WP_065202963.1.
- H+ [extracellular space] + Nitrite [extracellular space] <-> H+ [cytosol] + Nitrite [cytosol]. Nitrite transport in via proton symport, reversible, encoded by WP_080962661.1.
- Nitrite [cytosol] + H+ [extracellular space] -> H+ [cytosol] + Nitrite [extracellular space]. Nitrite transport out via proton antiport, encoded by WP_080962661.1.
- ATP [cytosol] + H2O [cytosol] + D-Ribose [extracellular space] -> ADP [cytosol] + H+ [cytosol] + Phosphate [cytosol] + D-Ribose [cytosol]. D-ribose transport via ABC system (EC 3.6.3.17), encoded by (rbsB [WP_043576118_1] and WP_047244217.1 and WP_047257584.1 and WP_047257585.1) or (rbsB [WP_043576118_1] and WP_047244217.1 and WP_047257585.1 and WP_080509412.1).
- ATP [cytosol] + H2O [cytosol] + D-Ribose [cytosol] -> ADP [cytosol] + H+ [cytosol] + Phosphate [cytosol] + D-Ribose [extracellular space]. D ribose transport out via ABC system, encoded by rbsB [WP_043576118_1] and WP_047244217.1 and WP_047257584.1 and WP_047257585.1.